One subsystem of EMBL GEMs Streptacidiphilus rugosus AM 16, a genome-scale metabolic model of Streptacidiphilus rugosus AM 16: 20 reactions and 23 genes.
The model file names no subsystems; reactions are grouped by the subsystem or pathway that their identifiers have in BiGG, VMH, KEGG or MetaCyc, so a group may be only a fragment of its pathway.

1. 3-deoxy-D-arabino-heptulosonate 7-phosphate synthetase, EC 2.5.1.54
   D-Erythrose 4-phosphate + H2O + Phosphoenolpyruvate → 2-Dehydro-3-deoxy-D-arabino-heptonate 7-phosphate + Phosphate  (cytosol)
   Genes: WP_037604821.1

2. 3-dehydroquinate synthase, EC 4.2.3.4
   2-Dehydro-3-deoxy-D-arabino-heptonate 7-phosphate → 3-Dehydroquinate + Phosphate  (cytosol)
   Genes: WP_037609457.1 or WP_051944267.1

3. 3-dehydroquinate dehydratase, irreversible, EC 4.2.1.10
   3-Dehydroquinate → 3-Dehydroshikimate + H2O  (cytosol)
   Genes: WP_037606469.1

4. Shikimate dehydrogenase, EC 1.1.1.282
   3-Dehydroshikimate + H+ + NADPH ⇌ NADP+ + Shikimate  (cytosol)
   Genes: WP_037606471.1

5. Shikimate kinase, EC 2.7.1.71
   ATP + Shikimate → ADP + H+ + Shikimate 5-phosphate  (cytosol)
   Genes: WP_037606470.1

6. 3-phosphoshikimate 1-carboxyvinyltransferase, EC 2.5.1.19
   Phosphoenolpyruvate + Shikimate 5-phosphate ⇌ 5-O-(1-Carboxyvinyl)-3-phosphoshikimate + Phosphate  (cytosol)
   Genes: WP_037604924.1 or WP_037607695.1 or WP_037607855.1

7. Chorismate synthase, EC 4.2.3.5
   5-O-(1-Carboxyvinyl)-3-phosphoshikimate → Chorismate + Phosphate  (cytosol)
   Genes: WP_037610095.1

8. Anthranilate synthase, EC 4.1.3.27
   Chorismate + L-Glutamine → Anthranilate + L-Glutamate + H+ + Pyruvate  (cytosol)
   Genes: WP_037604735.1 or WP_037606564.1

9. Anthranilate phosphoribosyltransferase, EC 2.4.2.18
   Anthranilate + 5-Phospho-alpha-D-ribose 1-diphosphate → Diphosphate + N-(5-Phospho-D-ribosyl)anthranilate  (cytosol)
   Genes: WP_037604844.1

10. Phosphoribosylanthranilate isomerase (irreversible), EC 5.3.1.24
   N-(5-Phospho-D-ribosyl)anthranilate → 1-(2-Carboxyphenylamino)-1-deoxy-D-ribulose 5-phosphate  (cytosol)
   Genes: WP_037604746.1

11. Indole-3-glycerol-phosphate synthase, EC 4.1.1.48
   1-(2-Carboxyphenylamino)-1-deoxy-D-ribulose 5-phosphate + H+ → C'-(3-Indolyl)-glycerol 3-phosphate + CO2 + H2O  (cytosol)
   Genes: WP_037604729.1

12. Tryptophan synthase (indoleglycerol phosphate), EC 4.2.1.20
   C'-(3-Indolyl)-glycerol 3-phosphate + L-Serine → Glyceraldehyde 3-phosphate + H2O + L-Tryptophan  (cytosol)
   Genes: WP_037604726.1 and WP_051943251.1

13. Tryptophan synthase (indoleglycerol phosphate), EC 4.2.1.20
   C'-(3-Indolyl)-glycerol 3-phosphate → Glyceraldehyde 3-phosphate + Indole  (cytosol)
   Genes: WP_037604726.1 and WP_051943251.1

14. Tryptophan synthase (indole), EC 4.2.1.20
   Indole + L-Serine → H2O + L-Tryptophan  (cytosol)
   Genes: WP_037604726.1 and WP_051943251.1

15. Phenylalanine transaminase, EC 2.6.1.9
   2-Oxoglutarate + L-Phenylalanine ⇌ L-Glutamate + Phenylpyruvate  (cytosol)
   Genes: WP_037601933.1 or WP_037604794.1 or WP_037605748.1

16. Tyrosine transaminase, EC 2.6.1.1, 2.6.1.5, 2.6.1.57
   2-Oxoglutarate + L-Tyrosine ⇌ 3-(4-Hydroxyphenyl)pyruvate + L-Glutamate  (cytosol)
   Genes: WP_037601933.1 or WP_037604794.1 or WP_037605748.1

17. Indolepyruvate ferredoxin oxidoreductase (hydroxyphenylpyvurate)
   3-(4-Hydroxyphenyl)pyruvate + CoA + Ferredoxin (oxidized form 4:2) ⇌ CO2 + H+ + 4 Hydroxyphenylacetyl CoA C29H42N7O18P3S + Ferredoxin (reduced form 4:2)  (cytosol)

18. Chorismate mutase, EC 5.4.99.5
   Chorismate → Prephenate  (cytosol)
   Genes: WP_037605304.1 or WP_051945682.1

19. Prephenate dehydrogenase, EC 1.3.1.12
   NAD+ + Prephenate → 3-(4-Hydroxyphenyl)pyruvate + CO2 + NADH  (cytosol)
   Genes: WP_037604924.1 or WP_037605304.1

20. Prephenate dehydratase, EC 4.2.1.91
   H+ + Prephenate → CO2 + H2O + Phenylpyruvate  (cytosol)
   Genes: WP_037601738.1

Genes: WP_037604844.1, WP_037604735.1, WP_037606564.1, WP_037605304.1, WP_051945682.1, WP_037610095.1, WP_037604821.1, WP_037609457.1, WP_051944267.1, WP_037606469.1, WP_037604729.1, WP_037601933.1, WP_037604794.1, WP_037605748.1, WP_037604924.1, WP_037601738.1, WP_037604746.1, WP_037607695.1, WP_037607855.1, WP_037606471.1, WP_037606470.1, WP_037604726.1, WP_051943251.1

Subsystem: Tyrosine, Tryptophan, and Phenylalanine Metabolism